Pathway: TGF-beta signaling pathway - Molothrus aeneus (bronzed cowbird)
KEGG pathway maen04350
Organism: Molothrus aeneus (bronzed cowbird) (Eukaryotes > Animals > Birds > Passeriformes)
The steps and any description are KEGG's general ones. This genome's genes are matched to them by orthology.
Only part of this genome's gene assignments is listed here.
Class: Environmental Information Processing > Signal transduction

[Interactions and regulation (reference wiring, genes placed by orthology)]
  BMP2/BMP4/BMP6 activates BMPR1A/BMPR1B.
  BMPR1A/BMPR1B activates SMAD1/SMAD5 by phosphorylation.
  BMPR1A/BMPR1B binds BMPR2/ACVR2A and HJV.
  The complex of Fe3+ + TF activates TFRC.
  Fe3+ binds TF.
  RGMA binds BMPR1A/BMPR1B.
  GREM2/GREM1 inhibits BMP2 group (BMP2, BMP4, BMP5, BMP6, BMP7, GDF5, GDF6, GDF7, AMH, 136565898 [BMP8]).
  BMP2 group activates BMPR2/AMHR2.
  NBL1 inhibits BMP2 group.
  CHRD inhibits BMP2 group.
  BMP2/BMP4 activates BMPR1A/BMPR1B.
  NOG/136563461 [NOG] inhibits BMP2 group.
  BAMBI inhibits BMPR1A/BMPR1B.
  SMAD1/SMAD5 induces expression of ID2/ID4.
  MAPK1 inhibits SMAD1/SMAD5 and SMAD2.
  TMEM53 inhibits SMAD1/SMAD5.
  THBS1 inhibits LTBP1.
  LTBP1 inhibits TGFB2/TGFB3.
  TGFB2/TGFB3 activates TGFBR2/136558953 [TGFBR2].
  TGFBR2/136558953 [TGFBR2] activates RHOA and PPP2R1A/PPP2CB/PPP2CA.
  PPP2R1A/PPP2CB/PPP2CA activates RPS6KB2/RPS6KB1 by dephosphorylation.
  RHOA activates ROCK1.
  DCN inhibits TGFB2/TGFB3.
  IFNG indirectly activates SMAD6/136568193 [SMAD6].
  SMAD6/136568193 [SMAD6] inhibits SMAD2 and SMAD1/SMAD5.
  BAMBI inhibits TGFBR1.
  TGFBR1 activates SMAD2 by phosphorylation.
  ZFYVE9/ZFYVE16 dissociates from SMAD2.
  SMAD2 activates the complex of TFDP1 + E2F4/E2F5 + RBL1.
  The complex of TFDP1 + E2F4/E2F5 + RBL1 represses expression of MYC.
  The complex of SKP1 + CUL1 + RBX1 inhibits SMAD2.
  SKI binds the complex of NCOR1 + SKIL + HDAC2/HDAC1 + SIN3A.
  FMOD inhibits TGFB2/TGFB3.
  NRROS activates TGFB2/TGFB3 by binding.
  FST inhibits INHBA.
  INHBA activates ACVR2A/ACVR2B.
  INHBA inhibits TGFB2/TGFB3 and NODAL.
  NODAL activates ACVR2A/ACVR2B.
  136555181 [LEFTY] inhibits TGFB2/TGFB3 and NODAL.
  BAMBI inhibits ACVR1B.
  ACVR1B activates SMAD2 by phosphorylation.
  ACVR1B/ACVR1C activates SMAD2 by phosphorylation.
  SMAD2 induces expression of PITX2.

[Genes]
  SKP1 (136563082): S-phase kinase-associated protein 1 [K03094]
  CUL1 (136560926): cullin 1 [K03347]
  PPP2R1A (136570399): serine/threonine-protein phosphatase 2A regulatory subunit A [K03456]
  RBX1 (136557164): E3 ubiquitin-protein ligase RBX1 [K03868; EC 2.3.2.32]
  MAPK1 (136564195): mitogen-activated protein kinase 1/3 [K04371; EC 2.7.11.24]
  MYC (136555569): Myc proto-oncogene protein [K04377]
  PPP2CB (136556265): serine/threonine-protein phosphatase 2A catalytic subunit [K04382; EC 3.1.3.16]
  PPP2CA (136562909): serine/threonine-protein phosphatase 2A catalytic subunit [K04382; EC 3.1.3.16]
  136558953: TGF-beta receptor type-2 [K04388; EC 2.7.11.30]
  TGFBR2 (136571071): TGF-beta receptor type-2 [K04388; EC 2.7.11.30]
  EP300 (136556403): E1A/CREB-binding protein [K04498; EC 2.3.1.48]
  CREBBP (136563275): E1A/CREB-binding protein [K04498; EC 2.3.1.48]
  SMAD2 (136568722): mothers against decapentaplegic homolog 2 [K04500]
  RHOA (136561515): Ras homolog gene family, member A [K04513]
  ROCK1 (136564384): Rho-associated protein kinase 1 [K04514; EC 2.7.11.39]
  NCOR1 (136564902): nuclear receptor co-repressor 1 [K04650]
  CHRD (136560673): chordin [K04657]
  136563461: noggin [K04658]
  NOG (136566715): noggin [K04658]
  DCN (136556543): decorin [K04660]
  FST (136569040): follistatin [K04661]
  BMP4 (136557966): bone morphogenetic protein 4 [K04662]
  BMP5 (136554086): bone morphogenetic protein 5 [K04663]
  GDF5 (136563964): growth differentiation factor 5 [K04664]
  AMH (136566919): anti-mullerian hormone [K04665]
  NODAL (136567712): nodal [K04666]
  INHBA (136561101): inhibin beta A chain [K04667]
  136555181: left-right determination factor [K04668]
  ACVR2A (136559065): activin receptor type-2A [K04670; EC 2.7.11.30]
  BMPR2 (136559097): bone morphogenetic protein receptor type-2 [K04671; EC 2.7.11.30]
  AMHR2 (136567931): anti-mullerian hormone receptor type-2 [K04672; EC 2.7.11.30]
  BMPR1A (136559513): bone morphogenetic protein receptor type-1A [K04673; EC 2.7.11.30]
  TGFBR1 (136561435): TGF-beta receptor type-1 [K04674; EC 2.7.11.30]
  SMAD1 (136555379): mothers against decapentaplegic homolog 1 [K04676]
  SMAD6 (136562044): mothers against decapentaplegic homolog 6 [K04677]
  136568193: mothers against decapentaplegic homolog 6 [K04677]
  ZFYVE9 (136560342): MAD, mothers against decapentaplegic interacting protein [K04679]
  ZFYVE16 (136569231): MAD, mothers against decapentaplegic interacting protein [K04679]
  RBL1 (136563942): retinoblastoma-like protein 1 [K04681]
  E2F4 (136561370): transcription factor E2F4/5 [K04682]
  E2F5 (136566521): transcription factor E2F4/5 [K04682]
  TFDP1 (136553626): transcription factor Dp-1 [K04683]
  SP1 (136567782): transcription factor Sp1 [K04684]
  PITX2 (136555950): paired-like homeodomain transcription factor 2 [K04686]
  IFNG (136556838): interferon gamma [K04687]
  RPS6KB2 (136557685): ribosomal protein S6 kinase beta [K04688; EC 2.7.11.1]
  RPS6KB1 (136565160): ribosomal protein S6 kinase beta [K04688; EC 2.7.11.1]
  HDAC2 (136554012): histone deacetylase 1/2 [K06067; EC 3.5.1.98]
  HDAC1 (136566026): histone deacetylase 1/2 [K06067; EC 3.5.1.98]
  TFRC (136560716): transferrin receptor [K06503]
  FBN1 (136561952): fibrillin 1 [K06825]
  FMOD (136566242): fibromodulin [K08121]
  BAMBI (136562585): BMP and activin membrane-bound inhibitor [K10162]
  SIN3A (136562121): paired amphipathic helix protein Sin3a [K11644]
  TGFB2 (136554447): transforming growth factor beta-2 [K13376]
  TGFB3 (136557526): transforming growth factor beta-3 [K13377]
  ACVR1B (136567981): activin receptor type-1B [K13567; EC 2.7.11.30]
  ACVR1C (136558624): activin receptor type-1C [K13568; EC 2.7.11.30]
  BMPR1B (136555937): bone morphogenetic protein receptor type-1B [K13578; EC 2.7.11.30]
  ACVR2B (136560871): activin receptor type-2B [K13596; EC 2.7.11.30]
  TF (136560915): transferrin [K14736]
  BMP6 (136562072): bone morphogenetic protein 6 [K16620]
  BMP7 (136563752): bone morphogenetic protein 7 [K16621]
  136565898: bone morphogenetic protein 8 [K16622]
  SMAD5 (136562968): mothers against decapentaplegic homolog 5 [K16790]
  THBS1 (136557722): thrombospondin 1 [K16857]
  ID2 (136554061): DNA-binding protein inhibitor ID2 [K17693]
  ID4 (136561641): DNA-binding protein inhibitor ID4 [K17695]
  SKIL (136560639): Ski-like protein [K18499]
  NBL1 (136565439): neuroblastoma suppressor of tumorigenicity 1 [K19558]
  LTBP1 (136554587): latent transforming growth factor beta binding protein 1 [K19559]
  GDF6 (136555220): growth differentiation factor 6 [K20012]
  GDF7 (136554042): growth differentiation factor 7 [K20013]
  BMP2 (136554202): bone morphogenetic protein 2 [K21283]
  RGMA (136562145): repulsive guidance molecule A [K23096]
  HJV (136568110): hemojuvelin [K23100]
  GREM2 (136553912): gremlin [K23318]
  GREM1 (136557883): gremlin [K23318]
  NRROS (136560884): transforming growth factor beta activator LRRC33 [K26317]
  SKI (136565403): Ski oncogene [K26503]
  TMEM53 (136560009): transmembrane protein 53 [K28359]
